A KEGG organism pathway
Organism: Hemiscyllium ocellatum (epaulette shark) (Eukaryotes > Animals > other Vertebrates > Cartilaginous fishes)
Derived from the reference map by orthology, which does not show that the pathway is active here.

## Reactions
OPC8-CoA => trans-2-Enoyl-OPC8-CoA. OPC8-CoA + FAD <=> trans-2-Enoyl-OPC8-CoA + FADH2 (R07888, EC 1.3.3.6). Catalysed by acyl-CoA oxidase: acox3 (132816907), acox1 (132827689).
3-Oxo-OPC8-CoA => OPC6-CoA. OPC6-CoA + Acetyl-CoA <=> CoA + 3-Oxo-OPC8-CoA (R07891, EC 2.3.1.16). Catalysed by acetyl-CoA acyltransferase 1: acaa1 (132815867).
OPC6-CoA => trans-2-Enoyl-OPC6-CoA. OPC6-CoA + FAD <=> trans-2-Enoyl-OPC6-CoA + FADH2 (R07892, EC 1.3.3.6). Catalysed by acyl-CoA oxidase: acox3, acox1.
3-Oxo-OPC6-CoA => OPC4-CoA. OPC4-CoA + Acetyl-CoA <=> CoA + 3-Oxo-OPC6-CoA (R07895, EC 2.3.1.16). Catalysed by acetyl-CoA acyltransferase 1: acaa1.
OPC4-CoA => trans-2-Enoyl-OPC4-CoA. OPC4-CoA + FAD <=> trans-2-Enoyl-OPC4-CoA + FADH2 (R07896, EC 1.3.3.6). Catalysed by acyl-CoA oxidase: acox3, acox1.
3-Oxo-OPC4-CoA => (+)-7-Isojasmonic acid CoA. (+)-7-Isojasmonic acid CoA + Acetyl-CoA <=> CoA + 3-Oxo-OPC4-CoA (R07899, EC 2.3.1.16). Catalysed by acetyl-CoA acyltransferase 1: acaa1.
(9Z,12Z,15Z)-Octadecatrienoic acid => Stearidonic acid. (9Z,12Z,15Z)-Octadecatrienoic acid + Reduced acceptor + Oxygen <=> Stearidonic acid + Acceptor + 2 H2O (R07861, EC 1.14.19.-). Catalysed by acyl-CoA 6-desaturase (Delta-6 desaturase): 132824407.
Phosphatidylcholine => (9Z,12Z,15Z)-Octadecatrienoic acid. Phosphatidylcholine + H2O <=> 1-Acyl-sn-glycero-3-phosphocholine + (9Z,12Z,15Z)-Octadecatrienoic acid (R07859, EC 3.1.1.4). Catalysed by secretory phospholipase A2: 132817302, pla2g12a (132820478), 132825295, 132827251, 132827412, pla2g1b (132827472), proca1 (132830242), 132834965, pla2g12b (132835005); cytosolic phospholipase A2: 132818040, 132819041; calcium-independent phospholipase A2: pla2g6 (132831422); HRAS-like suppressor 3: 132805498, 132814498, 132836146, 132836170, 132836171, 132836172.
Phosphatidylcholine => (9Z,12Z,15Z)-Octadecatrienoic acid. Phosphatidylcholine + H2O <=> 2-Acyl-sn-glycero-3-phosphocholine + (9Z,12Z,15Z)-Octadecatrienoic acid (R07860, EC 3.1.1.32). Catalysed by HRAS-like suppressor 3: 132805498, 132814498, 132836146, 132836170, 132836171, 132836172.

Name of this pathway: alpha-Linolenic acid metabolism - Hemiscyllium ocellatum (epaulette shark)
KEGG pathway hoc00592
Class: Metabolism > Lipid metabolism
